Pathway: Carbon fixation pathways in prokaryotes - Thermatribacter velox
KEGG pathway tvx00720
Organism: Thermatribacter velox (Prokaryotes > Bacteria > Atribacterota > Thermatribacter)
Derived from the reference map by orthology, which does not show that the pathway is active here.
Only part of this genome's gene assignments is listed here.
Class: Metabolism > Energy metabolism

Carbon fixation is an important pathway for autotrophs living in various environments. Plants and cyanobacteria fix CO2 as organic compounds using solar energy mainly by the reductive pentose phosphate cycle (also called Calvin cycle, Calvin-Benson cycle, or Calvin-Benson-Bassham cycle). There are, at least, five additional carbon fixation pathways known to exist in autotrophic bacteria and archaea, which differ in reducing compounds, energy source, and oxygen sensitivity of enzymes. (i) The reductive citric acid cycle (Arnon-Buchanan cycle) is found in microaerophiles and anaerobes, such as green sulfur bacteria. In one complete turn of this cycle, four molecules of CO2 are fixed by the enzymes that are sensitive to oxygen, resulting in the production of one molecule of oxaloacetate, which is itself an intermediate of the cycle. (ii) The reductive acetyl-CoA pathway (Wood-Ljungdahl pathway) is found in strictly anaerobic bacteria and archaea (Proteobacteria, Planctomycetes, Spirochaetes, and Euryarchaeota), some of which are methane-forming. A bifunctional enzyme, carbon monoxide dehydrogenase/acetyl-CoA synthase, catalyzes the reactions from CO2 to CO and from CO2 to a methyl group, and then to generate acetyl-CoA. (iii) The 3-hydroxypropionate bicycle is found in some green non-sulphur bacteria of the family Chloroflexaceae. In one complete turn of this bicycle, three molecules of bicarbonate are converted into one molecule of pyruvate. In addition, this bicycle provides the secondary benefit of useful intermediates for biosynthesis: acetyl-CoA, glyoxylate, and succinyl-CoA. (iv) The hydroxypropionate-hydroxybutyrate cycle is found in aerobic Crenarchaeota, Acidianus, Metallosphaera, and Sulfolobales. Some of the intermediates and the carboxylation reactions are the same as in the 3-hydroxypropionate bicycle. One complete turn of this cycle generates two molecules of acetyl-CoA, one of which is reutilized in the the cycle and the other is removed for cell material biosynthesis. (v) The dicarboxylate-hydroxybutyrate cycle was named after its intermediates: succinate (a kind of dicarboxylate) and hydroxybutyrate. This cycle has been found only in Ignicoccus hospitals, a strictly anaerobic hyperthermophilic archaea. Recent genome study suggests that this cycle may exist in Desulfurococcales (to which Ignicoccus belongs) and Thermoproteales (a taxon close to the origin of archaea). The first half of the cycle, from acetyl-CoA to succinate-CoA, corresponds to the reductive citric acid cycle and the latter half of the cycle, from succinate-CoA to two molecules of acetyl-CoA, corresponds to the hydroxypropionate-hydroxybutyrate cycle.

## Reactions
- Acetyl-CoA => Malonyl-CoA. ATP + Acetyl-CoA + HCO3- <=> ADP + Orthophosphate + Malonyl-CoA (R00742, EC 6.4.1.2). Catalysed by acetyl-CoA carboxylase, biotin carboxylase subunit: accC (QBE54_02135).
- Fumarate <=> (S)-Malate. (S)-Malate <=> Fumarate + H2O (R01082, EC 4.2.1.2). Catalysed by fumarate hydratase subunit beta: QBE54_08735.
- Acetyl-CoA => Pyruvate. 2 Reduced ferredoxin + Acetyl-CoA + CO2 + 2 H+ <=> 2 Oxidized ferredoxin + Pyruvate + CoA (R01196, EC 1.2.7.1, 1.2.7.11). Catalysed by pyruvate ferredoxin oxidoreductase alpha subunit: porA (QBE54_10740); pyruvate ferredoxin oxidoreductase beta subunit: QBE54_10735; 2-oxoglutarate/2-oxoacid ferredoxin oxidoreductase subunit alpha: QBE54_05325.
- Pyruvate => Phosphoenolpyruvate. ATP + Pyruvate + Orthophosphate <=> AMP + Phosphoenolpyruvate + Diphosphate (R00206, EC 2.7.9.1). Catalysed by pyruvate, orthophosphate dikinase: ppdK (QBE54_05730).
- Succinyl-CoA => 2-Oxoglutarate. 2 Reduced ferredoxin + Succinyl-CoA + CO2 + 2 H+ <=> 2 Oxidized ferredoxin + 2-Oxoglutarate + CoA (R01197, EC 1.2.7.11, 1.2.7.3). Catalysed by 2-oxoglutarate/2-oxoacid ferredoxin oxidoreductase subunit alpha: QBE54_05325.
- CO2 => CO. CO + H2O + 2 Oxidized ferredoxin <=> CO2 + 2 Reduced ferredoxin + 2 H+ (R07157, EC 1.2.7.4). Catalysed by anaerobic carbon-monoxide dehydrogenase iron sulfur subunit: QBE54_03805.
- 10-Formyltetrahydrofolate => 5,10-Methenyltetrahydrofolate. 5,10-Methenyltetrahydrofolate + H2O <=> 10-Formyltetrahydrofolate + H+ (R01655, EC 3.5.4.9). Catalysed by methylenetetrahydrofolate dehydrogenase (NADP+) / methenyltetrahydrofolate cyclohydrolase: folD (QBE54_03935).
- 5,10-Methenyltetrahydrofolate => 5,10-Methylenetetrahydrofolate. 5,10-Methylenetetrahydrofolate + NADP+ <=> 5,10-Methenyltetrahydrofolate + NADPH (R01220, EC 1.5.1.5). Catalysed by methylenetetrahydrofolate dehydrogenase (NADP+) / methenyltetrahydrofolate cyclohydrolase: folD.
- Acetyl-CoA <=> Acetyl phosphate. Acetyl-CoA + Orthophosphate <=> CoA + Acetyl phosphate (R00230, EC 2.3.1.8). Catalysed by phosphate acetyltransferase: pta (QBE54_06225); putative phosphotransacetylase: pduL (QBE54_10665).

## Modules complete in this genome
- Phosphate acetyltransferase-acetate kinase pathway, acetyl-CoA => acetate (M00579)
